Ectoine biosynthesis in Haloactinospora alba

Class: Amine and polyamine biosynthesis. Proteins placed by automatic annotation (unreviewed entries).

Sub-pathway: L-ectoine from L-aspartate 4-semialdehyde
Step 1 of 3: diaminobutyrate--2-oxoglutarate transaminase (EC 2.6.1.76). Genes: FHX37_4484 (A0A543N7E6)
  L-2,4-diaminobutanoate + 2-oxoglutarate = L-aspartate 4-semialdehyde + L-glutamate [RHEA:11160]
Step 2 of 3: diaminobutyrate acetyltransferase (EC 2.3.1.178). Genes: ectA (FHX37_4483, A0A543N7E2)
  L-2,4-diaminobutanoate + acetyl-CoA = (2S)-4-acetamido-2-aminobutanoate + CoA + H(+) [RHEA:16901]
Step 3 of 3: ectoine synthase (EC 4.2.1.108). Genes: ectC (FHX37_4485, A0A543N7E9)
  (2S)-4-acetamido-2-aminobutanoate = L-ectoine + H2O [RHEA:17281]
